Arginine and proline metabolism in Actinokineospora spheciospongiae EG49
Subsystem of EMBL GEMs Actinokineospora spheciospongiae EG49, a genome-scale metabolic model of Actinokineospora spheciospongiae EG49. It holds 35 reactions and 37 genes.
The model file names no subsystems; reactions are grouped by the subsystem or pathway that their identifiers have in BiGG, VMH, KEGG or MetaCyc, so a group may be only a fragment of its pathway.

1. Acetylornithine deacetylase (ACODA), EC 3.5.1.16
   N2-Acetyl-L-ornithine + H2O => Acetate + Ornithine  (cytosol)
   Genes: WP_035287011.1 or WP_035287854.1

2. Ornithine carbamoyltransferase (OCBT), EC 2.1.3.3
   Carbamoyl phosphate + Ornithine <=> L-Citrulline + H+ + Phosphate  (cytosol)
   Genes: WP_035280982.1

3. Argininosuccinate synthase (ARGSS), EC 6.3.4.5
   L-Aspartate + ATP + L-Citrulline => AMP + N(omega)-(L-Arginino)succinate + H+ + Diphosphate  (cytosol)
   Genes: WP_035280987.1 or WP_052021335.1

4. Argininosuccinate lyase (ARGSL), EC 4.3.2.1
   N(omega)-(L-Arginino)succinate <=> L-Arginine + Fumarate  (cytosol)
   Genes: WP_035280990.1

5. Arginine decarboxylase (ARGDC), EC 4.1.1.19
   L-Arginine + H+ => Agmatine + CO2  (cytosol)
   Genes: WP_035284543.1

6. Ornithine cyclodeaminase (ORNCD), EC 4.3.1.12
   Ornithine => Ammonium + L-Proline  (cytosol)
   Genes: WP_052021337.1

7. Proline dehydrogenase (PROD2), EC 1.5.99.8
   Flavin adenine dinucleotide oxidized + L-Proline => 1-Pyrroline-5-carboxylate + Flavin adenine dinucleotide reduced + H+  (cytosol)
   Genes: WP_035279324.1

8. 1-pyrroline-5-carboxylate dehydrogenase (P5CD), EC 1.5.1.12
   1-Pyrroline-5-carboxylate + 2 H2O + Nicotinamide adenine dinucleotide => L-Glutamate + H+ + Nicotinamide adenine dinucleotide - reduced  (cytosol)
   Genes: WP_035290549.1

9. N-acetylglutamate synthase (ACGS), EC 2.3.1.1
   Acetyl-CoA + L-Glutamate => N-Acetyl-L-glutamate + Coenzyme A + H+  (cytosol)
   Genes: WP_035280976.1 or WP_084176358.1

10. Acetylglutamate kinase (ACGK), EC 2.7.2.8
   N-Acetyl-L-glutamate + ATP => N-Acetyl-L-glutamyl 5-phosphate + ADP  (cytosol)
   Genes: WP_035280978.1

11. N-acetyl-g-glutamyl-phosphate reductase (AGPR), EC 1.2.1.38
   N-Acetyl-L-glutamate 5-semialdehyde + Nicotinamide adenine dinucleotide phosphate + Phosphate <=> N-Acetyl-L-glutamyl 5-phosphate + H+ + Nicotinamide adenine dinucleotide phosphate - reduced  (cytosol)
   Genes: WP_035280974.1

12. Acetylornithine transaminase (ACOTA), EC 2.6.1.11
   N2-Acetyl-L-ornithine + 2-Oxoglutarate <=> N-Acetyl-L-glutamate 5-semialdehyde + L-Glutamate  (cytosol)
   Genes: WP_035280980.1

13. N-acetylornithine deacetylase (NACODA)
   N-Acetyl-L-glutamate 5-semialdehyde + H2O => Acetate + L-Glutamate 5-semialdehyde  (cytosol)
   Genes: WP_035287011.1 or WP_035287854.1

14. L-glutamate 5-semialdehyde dehydratase (spontaneous) (G5SADs)
   L-Glutamate 5-semialdehyde => 1-Pyrroline-5-carboxylate + H+ + H2O  (cytosol)
   Genes: none (spontaneous)

15. Pyrroline-5-carboxylate reductase (P5CR), EC 1.5.1.2
   1-Pyrroline-5-carboxylate + 2 H+ + Nicotinamide adenine dinucleotide phosphate - reduced => Nicotinamide adenine dinucleotide phosphate + L-Proline  (cytosol)
   Genes: WP_035279330.1

16. Pyrroline-5-carboxylate reductase(nadh) (P5CRx), EC 1.5.99.8
   1-Pyrroline-5-carboxylate + 2 H+ + Nicotinamide adenine dinucleotide - reduced => Nicotinamide adenine dinucleotide + L-Proline  (cytosol)
   Genes: WP_035279330.1

17. Glutamate 5-kinase (GLU5K), EC 2.7.2.11
   ATP + L-Glutamate => ADP + L-Glutamate 5-phosphate  (cytosol)
   Genes: WP_035282353.1

18. Glutamate-5-semialdehyde dehydrogenase (G5SD), EC 1.2.1.41
   L-Glutamate 5-phosphate + H+ + Nicotinamide adenine dinucleotide phosphate - reduced => L-Glutamate 5-semialdehyde + Nicotinamide adenine dinucleotide phosphate + Phosphate  (cytosol)
   Genes: WP_035280314.1

19. Glutamate 5 semialdehyde dehydrogenase (G5SD2), EC 1.2.1.41
   L-Glutamate 5-phosphate + H+ + Nicotinamide adenine dinucleotide - reduced => L-Glutamate 5-semialdehyde + Nicotinamide adenine dinucleotide + Phosphate  (cytosol)
   Genes: WP_035280314.1

20. 2-keto-4-methylthiobutyrate transamination (UNK3), EC 2.6.1.5, 2.6.1.57
   L-Glutamate + 2-keto-4-methylthiobutyrate => 2-Oxoglutarate + L-Methionine  (cytosol)
   Genes: WP_035279908.1

21. 4-aminobutyrate transaminase (ABTA), EC 2.6.1.19
   4-Aminobutanoate + 2-Oxoglutarate => L-Glutamate + Succinic semialdehyde  (cytosol)
   Genes: WP_052020374.1

22. Succinate-semialdehyde dehydrogenase (NAD) (SSALx), EC 1.2.1.24
   H2O + Nicotinamide adenine dinucleotide + Succinic semialdehyde => 2 H+ + Nicotinamide adenine dinucleotide - reduced + Succinate  (cytosol)
   Genes: WP_035277999.1 or WP_084175360.1

23. Succinate-semialdehyde dehydrogenase (NADP) (SSALy), EC 1.2.1.79
   H2O + Nicotinamide adenine dinucleotide phosphate + Succinic semialdehyde => 2 H+ + Nicotinamide adenine dinucleotide phosphate - reduced + Succinate  (cytosol)
   Genes: WP_035277999.1 or WP_035282467.1 or WP_035283358.1 or WP_035285015.1 or WP_084175360.1

24. Ornithine transaminase (ORNTA), EC 2.6.1.13
   2-Oxoglutarate + Ornithine => L-Glutamate + L-Glutamate 5-semialdehyde  (cytosol)
   Genes: WP_035282916.1

25. Putrescine Transaminase (PTRCTA), EC 2.6.1.82
   2-Oxoglutarate + Putrescine => 4-Aminobutanal + L-Glutamate  (cytosol)

26. Aminobutyraldehyde dehydrogenase (ABUTD), EC 1.2.1.3
   4-Aminobutanal + H2O + Nicotinamide adenine dinucleotide => 4-Aminobutanoate + 2 H+ + Nicotinamide adenine dinucleotide - reduced  (cytosol)
   Genes: WP_035284704.1

27. Ornithine Decarboxylase (ORNDC), EC 4.1.1.17
   H+ + Ornithine => CO2 + Putrescine  (cytosol)
   Genes: WP_035284543.1 or WP_084176345.1

28. Spermidine synthase (SPMS), EC 2.5.1.16
   S-Adenosylmethioninamine + Putrescine => 5-Methylthioadenosine + H+ + Spermidine  (cytosol)
   Genes: WP_035288581.1

29. 5  methylthioadenosine phosphorylase (MTAP), EC 2.4.2.28
   5-Methylthioadenosine + Phosphate => Adenine + 5-Methylthio-5-deoxy-D-ribose 1-phosphate  (cytosol)

30. 5-methylthioribose-1-phosphate isomerase (MTRI), EC 5.3.1.23
   5-Methylthio-5-deoxy-D-ribose 1-phosphate <=> 5-Methylthio-5-deoxy-D-ribulose 1-phosphate  (cytosol)
   Genes: WP_035280583.1 or WP_084175889.1

31. 5-Methylthio-5-deoxy-D-ribulose 1-phosphate dehydratase (MDRPD), EC 4.2.1.109
   5-Methylthio-5-deoxy-D-ribulose 1-phosphate => H2O + 2,3-diketo-5-methylthio-1-phosphopentane  (cytosol)
   Genes: WP_035284639.1

32. 2 3 diketo 5 methylthio 1 phosphopentane degradation reaction (DKMPPD2)
   3 H2O + 2,3-diketo-5-methylthio-1-phosphopentane => Formate + 6 H+ + Phosphate + 2-keto-4-methylthiobutyrate  (cytosol)

33. Adenosylmethionine decarboxylase (ADMDC), EC 4.1.1.50
   S-Adenosyl-L-methionine + H+ => S-Adenosylmethioninamine + CO2  (cytosol)
   Genes: WP_052021902.1

34. Aminopeptidase (pro-gly) (AMPTASEPG)
   H2O + L-Prolinylglycine => Glycine + L-Proline  (cytosol)
   Genes: WP_035283307.1 or WP_084176061.1

35. Carbamoyl-phosphate synthase (glutamine-hydrolysing) (CBPS), EC 6.3.5.5
   2 ATP + L-Glutamine + H2O + Bicarbonate => 2 ADP + Carbamoyl phosphate + L-Glutamate + 2 H+ + Phosphate  (cytosol)
   Genes: WP_035280948.1 or WP_035281057.1

Genes: WP_052020374.1, WP_035284704.1, WP_035280978.1, WP_035280976.1, WP_084176358.1, WP_035287011.1, WP_035287854.1, WP_035280980.1, WP_052021902.1, WP_035280974.1, WP_035283307.1, WP_084176061.1, WP_035284543.1, WP_035280990.1, WP_035280987.1, WP_052021335.1, WP_035280948.1, WP_035281057.1, WP_035280314.1, WP_035282353.1, WP_035284639.1, WP_035280583.1, WP_084175889.1, WP_035280982.1, WP_052021337.1, WP_084176345.1, WP_035282916.1, WP_035290549.1, WP_035279330.1, WP_035279324.1, WP_035288581.1, WP_035277999.1, WP_084175360.1, WP_035282467.1, WP_035283358.1, WP_035285015.1, WP_035279908.1